Organism: Pan troglodytes. Proteins placed by automatic annotation (unreviewed entries).

Member: trimethyllysine dioxygenase (EC 1.14.11.8). Genes: TMLHE (H2QZC0), ENSPTRG00000022464.6 (A0A2I3S0N4)
  N(6),N(6),N(6)-trimethyl-L-lysine + 2-oxoglutarate + O2 = (3S)-3-hydroxy-N(6),N(6),N(6)-trimethyl-L-lysine + succinate + CO2 [RHEA:14181]
Member: gamma-butyrobetaine dioxygenase (EC 1.14.11.1). Genes: BBOX1 (A0A2I3T9E2)
  4-(trimethylamino)butanoate + 2-oxoglutarate + O2 = carnitine + succinate + CO2 [RHEA:24028]
Other members. Genes: TMLHE (A0A2I3TMT1)

Pathway: carnitine biosynthesis (amine and polyamine biosynthesis) in Pan troglodytes.
